Phytyl-PP biosynthesis

Organism: Hordeum vulgare
Source: Plant Reactome R-HVU-1119602; GO: phytyl diphosphate biosynthetic process (GO:0033521)

Inferred computationally, by protein orthology, from the curated rice pathway; names of forms and residue numbers follow that pathway's proteins.

Parent pathway: Secondary metabolism

Steps in order:

1. geranylgeranyl diphosphate+NADPH->dihydrogeranylgeranyl-PP+NADP+
Equation: geranylgeranyl diphosphate + NADPH -> dihydrogeranylgeranyl-PP + NADP+
Takes place in: plastid stroma
Catalysed by: LOC123401542, oxidoreductase activity, acting on the CH-CH group of donors, NAD or NADP as acceptor (EC 1.3.1)
Where:
  geranylgeranyl diphosphate = 2-trans,6-trans,10-trans-geranylgeranyl diphosphate
Next: step 2

2. dihydrogeranylgeranyl-PP+NADPH->tetrahydrogeranylgeranyl-PP+NADP+
Equation: NADPH + dihydrogeranylgeranyl-PP -> tetrahydrogeranylgeranyl-PP + NADP+
Takes place in: plastid stroma
Catalysed by: LOC123401542, oxidoreductase activity, acting on the CH-CH group of donors, NAD or NADP as acceptor (EC 1.3.1)
Next: step 3

3. tetrahydrogeranylgeranyl-PP+NADPH->phytyl-PP+NADP+
Equation: tetrahydrogeranylgeranyl-PP + NADPH -> phytyl-PP + NADP+
Takes place in: plastid stroma
Catalysed by: LOC123401542, oxidoreductase activity, acting on the CH-CH group of donors, NAD or NADP as acceptor (EC 1.3.1)
Where:
  phytyl-PP = (E)-3,7,11,15-tetramethylhexadec-2-en-1-yl diphosphate

Members (1): LOC123401542